Glycolysis in Bifidobacterium scardovii

Class: Carbohydrate degradation. Proteins placed by automatic annotation (unreviewed entries).

Sub-pathway: D-glyceraldehyde 3-phosphate and glycerone phosphate from D-glucose
Step 2 of 4: glucose-6-phosphate isomerase (EC 5.3.1.9). Genes: pgi (BSCA_0302, A0A087D367)
  alpha-D-glucose 6-phosphate = beta-D-fructose 6-phosphate [RHEA:11816]
Step 4 of 4: fructose-bisphosphate aldolase (EC 4.1.2.13). Genes: BSCA_0143 (A0A087DDQ3)
  beta-D-fructose 1,6-bisphosphate = D-glyceraldehyde 3-phosphate + dihydroxyacetone phosphate [RHEA:14729]

Sub-pathway: D-glyceraldehyde 3-phosphate from glycerone phosphate
Step 1 of 1: triose-phosphate isomerase (EC 5.3.1.1). Genes: tpiA (BSCA_1811, A0A087D680)
  D-glyceraldehyde 3-phosphate = dihydroxyacetone phosphate [RHEA:18585]

Sub-pathway: pyruvate from D-glyceraldehyde 3-phosphate
Step 2 of 5: phosphoglycerate kinase (EC 2.7.2.3). Genes: pgk (BSCA_1810, A0A087D679)
  (2R)-3-phosphoglycerate + ATP = (2R)-3-phospho-glyceroyl phosphate + ADP [RHEA:14801]
Step 3 of 5: phosphoglycerate mutase (2,3-diphosphoglycerate-dependent) (EC 5.4.2.11); phosphoglycerate mutase (2,3-diphosphoglycerate-independent) (EC 5.4.2.12). Genes: gpmA (BSCA_1222, A0A087DK75)
  (2R)-2-phosphoglycerate = (2R)-3-phosphoglycerate [RHEA:15901]
Step 4 of 5: phosphopyruvate hydratase (EC 4.2.1.11). Genes: eno (BSCA_0945, A0A087DHX7)
  (2R)-2-phosphoglycerate = phosphoenolpyruvate + H2O [RHEA:10164]
Step 5 of 5: pyruvate kinase (EC 2.7.1.40). Genes: BSCA_0908 (A0A087DHU1)
  pyruvate + ATP = phosphoenolpyruvate + ADP + H(+) [RHEA:18157]
